Pyridoxal 5'-phosphate salvage in Streptomyces paradoxus

Class: Cofactor metabolism. Proteins placed by automatic annotation (unreviewed entries).

Sub-pathway: pyridoxal 5'-phosphate from pyridoxine 5'-phosphate
Step 1 of 1: pyridoxal 5'-phosphate synthase (EC 1.4.3.5). Genes: pdxH (HNR57_003814, A0A7W9TC07)
  pyridoxine 5'-phosphate + O2 = pyridoxal 5'-phosphate + H2O2 [RHEA:15149]
  pyridoxamine 5'-phosphate + O2 + H2O = pyridoxal 5'-phosphate + H2O2 + NH4(+) [RHEA:15817]
